A KEGG organism pathway
Organism: Flagellatimonas centrodinii (Prokaryotes > Bacteria > other Gammaproteobacteria > Flagellatimonas)
Genes are placed on KEGG's reference pathway by orthology. The organism may not use every step.

## Reactions
- Daidzin => Daidzein. Daidzin + H2O <=> Daidzein + beta-D-Glucose (R13051, EC 3.2.1.21). Catalysed by beta-glucosidase: JN531_013290.
- Genistin => Genistein. Genistin + H2O <=> Genistein + beta-D-Glucose (R13052, EC 3.2.1.21). Catalysed by beta-glucosidase: JN531_013290.
- Isoquercitrin => Quercetin. Isoquercitrin + H2O <=> Quercetin + beta-D-Glucose (R13065, EC 3.2.1.21). Catalysed by beta-glucosidase: JN531_013290.
- Naringenin 7-O-beta-D-glucoside => Naringenin. Naringenin 7-O-beta-D-glucoside + H2O <=> Naringenin + beta-D-Glucose (R13081, EC 3.2.1.21). Catalysed by beta-glucosidase: JN531_013290.

Name of this pathway: Degradation of flavonoids - Flagellatimonas centrodinii
KEGG pathway fce00946
Class: Metabolism > Biosynthesis of other secondary metabolites

Flavonoids are polyphenolic compounds with the C6-C3-C6 skeleton structure. Natural flavonoids, including their O-glycoside and C-glycoside forms, are synthesized as plant secondary metabolites and thus ubiquitously found in foods of plant origin. Because of the potential health benefits of dietary flavonoids, there has been much interest in characterizing the involvement of gut microbiome and identifying key metabolites and their interactions. For example, equol metabolized from soy products is known to have estrogenic activity.
